# Coenzyme metabolism > chlorophyll metabolism > chlorophyll catabolism > chlorophyll b reductase complex > component NOL

Organism: Trifolium pratense
Source: MapMan bin assignment (PLAZA 5.0)

Genes assigned to this bin (1):
- TPR.G14604

Identifier: 7.13.2.4.2
Parent bin: Coenzyme metabolism > chlorophyll metabolism > chlorophyll catabolism > chlorophyll b reductase complex
